Steroid degradation - Paraburkholderia atlantica CCGE1002
KEGG pathway bge00984
Organism: Paraburkholderia atlantica CCGE1002 (Prokaryotes > Bacteria > Betaproteobacteria > Paraburkholderia)
Projected from a reference pathway through KEGG orthologs, so not all of it need apply to this organism.
Class: Metabolism > Xenobiotics biodegradation and metabolism

Reactions:
* Cholesterol => Cholest-4-en-3-one. Cholesterol + Oxygen <=> Cholest-4-en-3-one + Hydrogen peroxide (R01459, EC 1.1.3.6). Catalysed by cholesterol oxidase: BC1002_3673.
* 3-Hydroxy-9,10-secoandrosta-1,3,5(10)-triene-9,17-dione => 3,4-Dihydroxy-9,10-secoandrosta-1,3,5(10)-triene-9,17-dione. 3-Hydroxy-9,10-secoandrosta-1,3,5(10)-triene-9,17-dione + Reduced FMN + Oxygen <=> 3,4-Dihydroxy-9,10-secoandrosta-1,3,5(10)-triene-9,17-dione + FMN + H2O (R09819, EC 1.14.14.12). Catalysed by 3-hydroxy-9,10-secoandrosta-1,3,5(10)-triene-9,17-dione monooxygenase: BC1002_4695.
